One subsystem of Path2Models BMID000000142014, a genome-scale metabolic model of Caldicellulosiruptor obsidiansis (strain ATCC BAA-2073 / strain OB47): 31 reactions and 43 genes.
The model assigns no subsystems; reactions are grouped by the KEGG pathway of their KEGG reaction, so a group may be only a fragment of its pathway. Arrows are two-way because the pipeline did not curate directions.

1. acetyl-CoA:phosphate acetyltransferase, EC 2.3.1.8
   CoA + acetyl phosphate(2-) ⇌ acetyl-CoA(4-) + phosphate  (intracellular)
   Genes: COB47_1060 or MetaCyc_GH1S_1096_MONOMER

2. acetyl-CoA:enzyme N6-(dihydrolipoyl)lysine S-acetyltransferase, EC 2.3.1.12
   dihydrolipoylprotein + acetyl-CoA(4-) ⇌ CoA + [Dihydrolipoyllysine-residue acetyltransferase] S-acetyldihydrolipoyllysine  (intracellular)
   Genes: COB47_0651 or COB47_0652 or COB47_0807 or COB47_0808 or COB47_0809 or COB47_0810 or COB47_0875 or COB47_0876

3. R03270, EC 1.2.4.1
   H(+) + [Dihydrolipoyllysine-residue acetyltransferase] S-acetyldihydrolipoyllysine + Thiamine diphosphate ⇌ 2-Hydroxyethyl-ThPP + Enzyme N6-(lipoyl)lysine  (intracellular)
   Genes: COB47_0651 or COB47_0652 or COB47_0807 or COB47_0808 or COB47_0809 or COB47_0810 or COB47_0875 or COB47_0876

4. pyruvate:thiamin diphosphate acetaldehydetransferase (decarboxylating), EC 1.2.4.1, 2.2.1.6, 4.1.1.1
   H(+) + H(+) + pyruvate + Thiamine diphosphate ⇌ CO(2) + 2-Hydroxyethyl-ThPP  (intracellular)
   Genes: COB47_0452 or COB47_0453 or COB47_0622 or COB47_0651 or COB47_0652 or COB47_0807 or COB47_0808 or COB47_0809 or COB47_0810 or COB47_0875 or COB47_0876

5. GTP:oxaloacetate carboxy-lyase (adding GTP;phosphoenolpyruvate-forming), EC 4.1.1.32
   H(+) + oxaloacetate + GTP ⇌ CO(2) + GDP(2-) + phosphoenolpyruvate  (intracellular)
   Genes: COB47_0351 or MetaCyc_GH1S_352_MONOMER

6. ITP:oxaloacetate carboxy-lyase (adding ITP; phosphoenolpyruvate-forming), EC 4.1.1.32, 4.1.1.49
   H(+) + CO(2) + phosphoenolpyruvate + IDP ⇌ ITP(3-) + oxaloacetate  (intracellular)
   Genes: COB47_0351

7. oxaloacetate carboxy-lyase (pyruvate-forming), EC 1.1.1.38, 1.1.1.40, 4.1.1.-, 4.1.1.3
   H(+) + oxaloacetate ⇌ CO(2) + pyruvate  (intracellular)
   Genes: COB47_1238

8. pyruvate:ferredoxin 2-oxidoreductase (CoA-acetylating), EC 1.2.7.-, 1.2.7.1
   H(+) + CO(2) + reduced ferredoxin + acetyl-CoA(4-) ⇌ CoA + oxidized ferredoxin + pyruvate  (intracellular)
   Genes: COB47_0807 or COB47_0808 or COB47_0809 or COB47_0810 or COB47_0875 or COB47_0876 or COB47_0651 or COB47_0652 or MetaCyc_GH1S_824_MONOMER or MetaCyc_GH1S_825_MONOMER or MetaCyc_GH1S_894_MONOMER

9. (S)-Lactate:NAD+ oxidoreductase, EC 1.1.1.27
   H(+) + NADH(2-) + pyruvate ⇌ (S)-lactate + NAD(+)  (intracellular)
   Genes: COB47_1726 or MetaCyc_GH1S_1765_MONOMER

10. (S)-Lactate:ferricytochrome-c 2-oxidoreductase, EC 1.1.2.3
   2 H(+) + pyruvate + 2 ferrocytochrome c ⇌ (S)-lactate + 2 ferricytochrome c  (intracellular)
   Genes: COB47_1726

11. (S)-Lactate:oxaloacetate oxidoreductase, EC 1.1.99.7
   pyruvate + (S)-malate ⇌ (S)-lactate + oxaloacetate  (intracellular)
   Genes: COB47_1726

12. (S)-lactaldehyde:NAD+ oxidoreductase, EC 1.2.1.-, 1.2.1.21, 1.2.1.22
   H2O + (S)-lactaldehyde + NAD(+) ⇌ 2 H(+) + NADH(2-) + (S)-lactate  (intracellular)

13. enzyme N6-(dihydrolipoyl)lysine:NAD+ oxidoreductase, EC 1.8.1.4
   H(+) + NADH(2-) + Enzyme N6-(lipoyl)lysine ⇌ dihydrolipoylprotein + NAD(+)  (intracellular)
   Genes: COB47_0652 or COB47_1427 or COB47_1428 or COB47_1429 or COB47_1430 or COB47_0653 or COB47_0651 or COB47_0807 or COB47_0808 or COB47_0809 or COB47_0810 or COB47_0875 or COB47_0876

14. (S)-malate:NAD+ oxidoreductase (decarboxylating), EC 1.1.1.38, 1.1.1.39, 1.1.1.40, 4.1.1.3
   NAD(+) + (S)-malate ⇌ NADH(2-) + CO(2) + pyruvate  (intracellular)
   Genes: COB47_1463

15. ATP:oxaloacetate carboxy-lyase (transphosphorylating;phosphoenolpyruvate-forming), EC 4.1.1.49
   CO(2) + ADP + phosphoenolpyruvate ⇌ ATP + oxaloacetate  (intracellular)
   Genes: COB47_0351

16. phosphate:oxaloacetate carboxy-lyase (adding phosphate;phosphoenolpyruvate-forming), EC 4.1.1.31
   H(+) + oxaloacetate + phosphate ⇌ CO(2) + H2O + phosphoenolpyruvate  (intracellular)
   Genes: COB47_0351

17. ATP:pyruvate 2-O-phosphotransferase, EC 2.7.1.40
   pyruvate + ATP ⇌ H(+) + ADP + phosphoenolpyruvate  (intracellular)
   Genes: COB47_1291 or MetaCyc_GH1S_1328_MONOMER

18. ATP:pyruvate,phosphate phosphotransferase, EC 2.7.9.1
   pyruvate + ATP + phosphate ⇌ H(+) + diphosphate(3-) + AMP + phosphoenolpyruvate  (intracellular)
   Genes: COB47_1145 or MetaCyc_GH1S_1182_MONOMER

19. NTP:pyruvate O2-phosphotransferase, EC 2.7.1.40
   pyruvate + ribonucleoside triphosphate ⇌ ribonucleoside diphosphate + phosphoenolpyruvate  (intracellular)
   Genes: COB47_1291

20. ATP:pyruvate,water phosphotransferase, EC 2.7.9.2
   H2O + pyruvate + ATP ⇌ 2 H(+) + AMP + phosphoenolpyruvate + phosphate  (intracellular)
   Genes: COB47_1291

21. diphosphate:acetate phosphotransferase, EC 2.7.2.12
   acetyl phosphate(2-) + phosphate ⇌ diphosphate(3-) + acetate  (intracellular)
   Genes: COB47_1061

22. ATP:acetate phosphotransferase, EC 2.7.2.1, 2.7.2.15
   acetyl phosphate(2-) + ADP ⇌ acetate + ATP  (intracellular)
   Genes: COB47_1061 or MetaCyc_GH1S_1097_MONOMER

23. Acetate:CoA ligase (ADP-forming), EC 6.2.1.13
   CoA + acetate + ATP ⇌ acetyl-CoA(4-) + ADP + phosphate  (intracellular)

24. acetyl-CoA:3-methyl-2-oxobutanoate C-acetyltransferase (thioester-hydrolysing, carboxymethyl-forming), EC 2.3.3.13, 4.1.3.12
   H2O + acetyl-CoA(4-) + 3-methyl-2-oxobutanoate ⇌ H(+) + CoA + (2S)-2-isopropylmalate(2-)  (intracellular)
   Genes: COB47_0455 or COB47_0457 or MetaCyc_GH1S_463_MONOMER or MetaCyc_GH1S_465_MONOMER

25. Acetyl-CoA:formate C-acetyltransferase, EC 1.97.1.4, 2.3.1.54
   CoA + pyruvate ⇌ acetyl-CoA(4-) + formate  (intracellular)
   Genes: COB47_0651 or COB47_0652 or COB47_0807 or COB47_0808 or COB47_0809 or COB47_0810 or COB47_0875 or COB47_0876

26. acetaldehyde:NAD+ oxidoreductase (CoA-acetylating), EC 1.2.1.10
   H(+) + NADH(2-) + acetyl-CoA(4-) ⇌ CoA + acetaldehyde + NAD(+)  (intracellular)

27. (R)-Lactate:NAD+ oxidoreductase, EC 1.1.1.28
   H(+) + NADH(2-) + pyruvate ⇌ (R)-lactate + NAD(+)  (intracellular)
   Genes: MetaCyc_GH1S_1952_MONOMER

28. (S)-malate:NAD+ oxidoreductase, EC 1.1.1.299, 1.1.1.37, 1.1.1.38
   H(+) + NADH(2-) + oxaloacetate ⇌ NAD(+) + (S)-malate  (intracellular)
   Genes: MetaCyc_GH1S_1765_MONOMER

29. (S)-malate hydro-lyase (fumarate-forming), EC 4.2.1.2
   H2O + fumarate(2-) ⇌ (S)-malate  (intracellular)
   Genes: COB47_0460 or COB47_2312 or MetaCyc_GH1S_2370_MONOMER

30. Pyruvate:carbon-dioxide ligase (ADP-forming), EC 6.4.1.1
   pyruvate + ATP + bicarbonate ⇌ H(+) + oxaloacetate + ADP + phosphate  (intracellular)
   Genes: COB47_1238 or MetaCyc_GH1S_2120_MONOMER

31. Succinate:ubiquinone oxidoreductase, EC 1.3.5.1
   succinate(2-) + Ubiquinone ⇌ Ubiquinol + fumarate(2-)  (intracellular)
   Genes: COB47_1860

Subsystem: Pyruvate metabolism